Gluconeogenesis in Acidipropionibacterium jensenii

Class: Carbohydrate biosynthesis. Proteins placed by automatic annotation (unreviewed entries).

Member: glucose-6-phosphate isomerase (EC 5.3.1.9). Genes: pgi (NCTC13652_01115, A0A448NY86)
  alpha-D-glucose 6-phosphate = beta-D-fructose 6-phosphate [RHEA:11816]
Member: triose-phosphate isomerase (EC 5.3.1.1). Genes: tpiA (NCTC13652_00657, A0A3Q9UP68)
  D-glyceraldehyde 3-phosphate = dihydroxyacetone phosphate [RHEA:18585]
